L-kynurenine degradation in Sphingomonas guangdongensis

Class: Amino-acid degradation. Proteins placed by automatic annotation (unreviewed entries).

Sub-pathway: L-alanine and anthranilate from L-kynurenine
Step 1 of 1: kynureninase (EC 3.7.1.3). Genes: kynU (SAMN06297144_0338, A0A285QAT2)
  3-hydroxy-L-kynurenine + H2O = 3-hydroxyanthranilate + L-alanine + H(+) [RHEA:25143]
  L-kynurenine + H2O = anthranilate + L-alanine + H(+) [RHEA:16813]
